UDP-alpha-D-glucuronate biosynthesis in Dokdonia donghaensis DSW-1

Class: Nucleotide-sugar biosynthesis. Proteins placed by automatic annotation (unreviewed entries).

Sub-pathway: UDP-alpha-D-glucuronate from UDP-alpha-D-glucose
Step 1 of 1: UDP-glucose 6-dehydrogenase (EC 1.1.1.22). Genes: NV36_01725 (A0A0A2GT50)
  UDP-alpha-D-glucose + 2 NAD(+) + H2O = UDP-alpha-D-glucuronate + 2 NADH + 3 H(+) [RHEA:23596]
